EMBL GEMs Amycolatopsis jejuensis NRRL B 24427: Aromatic Compound degradation
Organism: Amycolatopsis jejuensis NRRL B 24427
13 reactions and 13 genes.
The model file names no subsystems; reactions are grouped by the subsystem or pathway that their identifiers have in BiGG, VMH, KEGG or MetaCyc, so a group may be only a fragment of its pathway.

- NAD+ + Benzyl alcohol <=> H+ + NADH + Benzaldehyde in the cytosol. Benzyl alcohol dehydrogenase (EC 1.1.1.90), encoded by WP_033294149.1.
- H2O + NAD+ + Benzaldehyde => 2 H+ + NADH + Benzoate in the cytosol. Benzaldehyde dehydrogenase (EC 1.2.1.29), encoded by WP_033288105.1 or WP_033293485.1.
- ATP + CoA + 4 H+ + Benzoate => AMP + Diphosphate + Benzoyl-CoA in the cytosol. Benzoate CoA ligase (EC 6.2.1.25), encoded by WP_033294435.1.
- 4 H+ + Succinyl-CoA + Benzoate <=> Succinate + Benzoyl-CoA in the cytosol. Succinyl:benzoate CoA transferase, encoded by WP_084145397.1.
- Succinyl-CoA + Benzylsuccinate <=> Succinate + Benzylsuccinyl-CoA in the cytosol. Benzylsuccinate CoA-transferase (EC 2.8.3.15), no gene assigned.
- 4-Hydroxybenzoate + Succinyl-CoA <=> Succinate + 4 hydroxybenoyl CoA in the cytosol. Succinyl:4-hydroxybenzoate CoA transferase, encoded by WP_084145397.1.
- 6 H+ + 4 hydroxybenoyl CoA + Ferredoxin (reduced form 4:2) => H2O + Benzoyl-CoA + Ferredoxin (oxidized form 4:2) in the cytosol. 4-hydroxybenzoylCoA reducatse, encoded by WP_033291805.1 and WP_033296349.1 and WP_051793240.1.
- FADH2 + E-Phenylitaconyl-CoA => FAD + Benzylsuccinyl-CoA in the cytosol. Benzylsuccinyl-CoA dehydrogenase, encoded by WP_033289737.1.
- Fumarate + Toluene <=> Benzylsuccinate in the cytosol. Benzylsuccinate synthase (EC 4.1.99.11), no gene assigned.
- H2O + E-Phenylitaconyl-CoA <=> (Hydroxymethylphenyl)succinyl-CoA in the cytosol. Phenylitaconyl-CoA hydratase (EC 4.2.1.-), encoded by WP_033295605.1.
- NAD+ + (Hydroxymethylphenyl)succinyl-CoA <=> H+ + NADH + O-Succinylbenzoyl-CoA in the cytosol. 2-[hydroxy(phenyl)methyl]-succinyl-CoA dehydrogenase, encoded by WP_033288564.1 and WP_033293735.1.
- H2O + NAD+ + 4-Hydroxybenzaldehyde => 4-Hydroxybenzoate + 2 H+ + NADH in the cytosol. VNDH 2 (EC 1.2.1.64), encoded by WP_033288105.1 or WP_084145692.1.
- 4-Hydroxybenzoate + ATP + CoA => AMP + Diphosphate + 4 hydroxybenoyl CoA in the cytosol. 4-hydroxybenzoate--coenzyme A ligase (EC 6.2.1.27), encoded by WP_033294435.1.

Genes: WP_033291805.1, WP_033296349.1, WP_051793240.1, WP_033294435.1, WP_033294149.1, WP_033288105.1, WP_033293485.1, WP_033289737.1, WP_033288564.1, WP_033293735.1, WP_033295605.1, WP_084145397.1, WP_084145692.1